Organism: Homo sapiens
Evidence: text mining, prediction, high-throughput screens or automatic expansion of pathway diagrams; not curated as such by hand

Text-mined or predicted regulation:
Transcription factors without a cited paper, each regulates transcription of [this gene product]: CEBPA, E2F1, EGR1, FOS, FOXA1, STAT1, TFAP2C, TP53, ZNF263 [PAZAR, DoRothEA confidence D]; E2F7, ZC3H8 [ReMap, DoRothEA confidence D]

Target: CPA5
Identifier: Q8WXQ8
Protein name: Carboxypeptidase A5